CDP-diacylglycerol biosynthesis in Aspergillus brasiliensis CBS 101740

Class: Phospholipid metabolism. Proteins placed by automatic annotation (unreviewed entries).

Sub-pathway: CDP-diacylglycerol from sn-glycerol 3-phosphate
Step 3 of 3: phosphatidate cytidylyltransferase (EC 2.7.7.41). Genes: ASPBRDRAFT_195615 (A0A1L9UMY5)
  a 1,2-diacyl-sn-glycero-3-phosphate + CTP + H(+) = a CDP-1,2-diacyl-sn-glycerol + diphosphate [RHEA:16229]

Not placed at a step:
Other members. Genes: ASPBRDRAFT_44514 (A0A1L9UFC4), ASPBRDRAFT_193104 (A0A1L9URN1)
